Organism: Streptomyces laurentii. Proteins placed by automatic annotation (unreviewed entries).

Member: 3-hydroxyacyl-CoA dehydrogenase (EC 1.1.1.35). Genes: SLA_5897 (A0A160P6I4), SLA_6363 (A0A160P7Y5)
  a (3S)-3-hydroxyacyl-CoA + NAD(+) = a 3-oxoacyl-CoA + NADH + H(+) [RHEA:22432]

Pathway: fatty acid beta-oxidation (lipid metabolism) in Streptomyces laurentii.
